Organism: Flavobacterium subsaxonicum WB 4.1-42 = DSM 21790. Proteins placed by automatic annotation (unreviewed entries).

Sub-pathway: 7,8-dihydroneopterin triphosphate from GTP
Step 1 of 1: GTP cyclohydrolase I (EC 3.5.4.16). Genes: folE (Q766_12560, A0A0A2MWK2)
  GTP + H2O = 7,8-dihydroneopterin 3'-triphosphate + formate + H(+) [RHEA:17473]

Pathway: 7,8-dihydroneopterin triphosphate biosynthesis (cofactor biosynthesis) in Flavobacterium subsaxonicum WB 4.1-42 = DSM 21790.
